Organism: Arthrobacter pityocampae. Proteins placed by automatic annotation (unreviewed entries).

Sub-pathway: 2-hydroxy-3-oxobutyl phosphate from D-ribulose 5-phosphate
Step 1 of 1: 3,4-dihydroxy-2-butanone-4-phosphate synthase (EC 4.1.99.12). Genes: ribB (C4K88_05250, A0A2S5IZY0)
  D-ribulose 5-phosphate = (2S)-2-hydroxy-3-oxobutyl phosphate + formate + H(+) [RHEA:18457]

Sub-pathway: 5-amino-6-(D-ribitylamino)uracil from GTP
Step 1 of 4: GTP cyclohydrolase II (EC 3.5.4.25). Genes: ribA (C4K88_01460, A0A2S5J1B7)
  GTP + 4 H2O = 2,5-diamino-6-hydroxy-4-(5-phosphoribosylamino)-pyrimidine + formate + 2 phosphate + 3 H(+) [RHEA:23704]
Step 2 of 4: diaminohydroxyphosphoribosylaminopyrimidine deaminase (EC 3.5.4.26); 5-amino-6-(5-phosphoribosylamino)uracil reductase (EC 1.1.1.193). Genes: ribD (C4K88_05260, A0A2S5IZX0)
  2,5-diamino-6-hydroxy-4-(5-phosphoribosylamino)-pyrimidine + H2O + H(+) = 5-amino-6-(5-phospho-D-ribosylamino)uracil + NH4(+) [RHEA:21868]
  5-amino-6-(5-phospho-D-ribitylamino)uracil + NADP(+) = 5-amino-6-(5-phospho-D-ribosylamino)uracil + NADPH + H(+) [RHEA:17845]

Sub-pathway: riboflavin from 2-hydroxy-3-oxobutyl phosphate and 5-amino-6-(D-ribitylamino)uracil
Step 1 of 2: 6,7-dimethyl-8-ribityllumazine synthase (EC 2.5.1.78). Genes: ribH (C4K88_05245, A0A2S5J007)
  (2S)-2-hydroxy-3-oxobutyl phosphate + 5-amino-6-(D-ribitylamino)uracil = 6,7-dimethyl-8-(1-D-ribityl)lumazine + phosphate + 2 H2O + H(+) [RHEA:26152]

Pathway: riboflavin biosynthesis (cofactor biosynthesis) in Arthrobacter pityocampae.
